Pathway: Selenocompound metabolism - Shewanella inventionis
KEGG pathway sinv00450
Organism: Shewanella inventionis (Prokaryotes > Bacteria > other Gammaproteobacteria > Shewanella)
The steps and any description are KEGG's general ones. This genome's genes are matched to them by orthology.
Class: Metabolism > Metabolism of other amino acids

Reactions:
L-Selenocysteine => L-Alanine + Hydrogen selenide. L-Selenocysteine + Reduced acceptor <=> Hydrogen selenide + L-Alanine + Acceptor (R03599, EC 4.4.1.16). Catalysed by cysteine desulfurase / selenocysteine lyase: K8B83_19850.
Hydrogen selenide => Selenophosphoric acid. ATP + Hydrogen selenide + H2O <=> AMP + Selenophosphoric acid + Orthophosphate (R03595, EC 2.7.9.3). Catalysed by selenide, water dikinase: selD (K8B83_02760).
Selenate => Adenylyl selenate. ATP + Selenate <=> Diphosphate + Adenylyl selenate (R04929, EC 2.7.7.4). Catalysed by sulfate adenylyltransferase subunit 1: cysN (K8B83_19875); sulfate adenylyltransferase subunit 2: cysD (K8B83_19880).
L-Selenocysteine => L-Selenocystathionine. O-Phosphorylhomoserine + L-Selenocysteine <=> L-Selenocystathionine + Orthophosphate (R04944, EC 2.5.1.48). Catalysed by cystathionine gamma-synthase: metB (K8B83_05050).
L-Selenocystathionine => Selenohomocysteine. L-Selenocystathionine + H2O <=> Selenohomocysteine + Ammonia + Pyruvate (R04941, EC 4.4.1.13). Catalysed by cysteine-S-conjugate beta-lyase: K8B83_15125.
Selenohomocysteine => L-Selenomethionine. Selenohomocysteine + 5-Methyltetrahydropteroyltri-L-glutamate <=> L-Selenomethionine + Tetrahydropteroyltri-L-glutamate (R09365, EC 2.1.1.13, 2.1.1.14). Catalysed by 5-methyltetrahydrofolate--homocysteine methyltransferase: metH (K8B83_06975); 5-methyltetrahydropteroyltriglutamate--homocysteine methyltransferase: K8B83_11675.
L-Selenomethionine => Methaneselenol. L-Selenomethionine + H2O <=> Methaneselenol + Ammonia + 2-Oxobutanoate (R04770, EC 4.4.1.11). Catalysed by methionine-gamma-lyase: megL (K8B83_10025).
L-Selenomethionine => Selenomethionyl-tRNA(Met). ATP + L-Selenomethionine + tRNA(Met) <=> AMP + Diphosphate + Selenomethionyl-tRNA(Met) (R04773, EC 6.1.1.10). Catalysed by methionyl-tRNA synthetase: metG (K8B83_13890).
L-Selenocysteine => L-Selenocystathionine. O-Succinyl-L-homoserine + L-Selenocysteine <=> L-Selenocystathionine + Succinate (R04946, EC 2.5.1.48). Catalysed by cystathionine gamma-synthase: metB.
Selenite => Hydrogen selenide. Hydrogen selenide + 3 NADP+ + 3 H2O <=> Selenite + 3 NADPH + 5 H+ (R03596, EC 1.8.1.9). Catalysed by thioredoxin reductase (NADPH): trxB (K8B83_12115).
Methylselenic acid => Methaneselenol. 2 NADPH + 2 H+ + Methylselenic acid <=> 2 NADP+ + 2 H2O + Methaneselenol (R09372, EC 1.8.1.9). Catalysed by thioredoxin reductase (NADPH): trxB.
